Dimethylallyl diphosphate biosynthesis in Paenisporosarcina cavernae

Class: Isoprenoid biosynthesis. Proteins placed by automatic annotation (unreviewed entries).

Sub-pathway: dimethylallyl diphosphate from (2E)-4-hydroxy-3-methylbutenyl diphosphate
Step 1 of 1: 4-hydroxy-3-methylbut-2-enyl diphosphate reductase (EC 1.17.7.4). Genes: ispH (D3873_06755, A0A385YV80)
  isopentenyl diphosphate + 2 oxidized [2Fe-2S]-[ferredoxin] + H2O = (2E)-4-hydroxy-3-methylbut-2-enyl diphosphate + 2 reduced [2Fe-2S]-[ferredoxin] + 2 H(+) [RHEA:24488]
  dimethylallyl diphosphate + 2 oxidized [2Fe-2S]-[ferredoxin] + H2O = (2E)-4-hydroxy-3-methylbut-2-enyl diphosphate + 2 reduced [2Fe-2S]-[ferredoxin] + 2 H(+) [RHEA:24825]
